AGORA2 Sulfolobus solfataricus P2: Pentose and glucuronate interconversions
Organism: Sulfolobus solfataricus P2
6 reactions and 3 genes.

reaction | equation | compartment | EC | gene rule | PMID
ATP:D-arabinose 5-phosphotransferase | D-Arabinose + ATP ⇌ ADP + D-Arabinose 5-phosphate + H+ | cytosol | - | g.637.peg.2120 | -
L-arabinose isomerase | L-arabinose ⇌ L-Ribulose | cytosol | 5.3.1.4 | - | -
D ribose aldose ketose isomerase | D-ribose ⇌ D-ribulose | cytosol | - | g.637.peg.2504 | -
L-ribulose-phosphate 4-epimerase | L-Ribulose 5-phosphate ⇌ D-xylulose 5-phosphate(2-) | cytosol | 5.1.3.4 | - | -
UDPglucoseNAD+ oxidoreductase | H2O + 2 NAD+ + UDPglucose ⇌ 3 H+ + 2 NADH + UDP-D-glucuronate | cytosol | 1.1.1.22 | g.637.peg.2622 | -
xylose isomerase | aldehydo-D-xylose ⇌ D-xylulose | cytosol | 5.3.1.5 | - | -